Organism: Torulaspora delbrueckii. Proteins placed by automatic annotation (unreviewed entries).

Member: glycogen(starch) synthase (EC 2.4.1.11). Genes: TDEL0B06310 (TDEL_0B06310, G8ZQ66)
  [(1->4)-alpha-D-glucosyl](n) + UDP-alpha-D-glucose = [(1->4)-alpha-D-glucosyl](n+1) + UDP + H(+) [RHEA:18549]
Other members. Genes: TDEL0B05680 (TDEL_0B05680, G8ZQ03)

Pathway: glycogen biosynthesis (glycan biosynthesis) in Torulaspora delbrueckii.
